Organism: Poecile atricapillus. Proteins placed by automatic annotation (unreviewed entries).

Sub-pathway: selenocysteinyl-tRNA(Sec) from L-seryl-tRNA(Sec) (archaeal/eukaryal route)
Step 2 of 2: O-phospho-L-seryl-tRNA(Sec):L-selenocysteinyl-tRNA synthase (EC 2.9.1.2). Genes: Sepsecs (POEATR_R08096, A0A7K7Q775)
  O-phospho-L-seryl-tRNA(Sec) + selenophosphate + H2O = L-selenocysteinyl-tRNA(Sec) + 2 phosphate [RHEA:25041]

Pathway: selenocysteinyl-tRNA(Sec) biosynthesis (aminoacyl-trna biosynthesis) in Poecile atricapillus.
